Organism: Helicobacter muridarum. Proteins placed by automatic annotation (unreviewed entries).

Sub-pathway: N(2)-acetyl-L-ornithine from L-glutamate
Step 1 of 4: amino-acid N-acetyltransferase (EC 2.3.1.1); glutamate N-acetyltransferase (EC 2.3.1.35). Genes: argJ (NCTC12714_01236, A0A377PVB9)
  L-glutamate + acetyl-CoA = N-acetyl-L-glutamate + CoA + H(+) [RHEA:24292]
  N(2)-acetyl-L-ornithine + L-glutamate = N-acetyl-L-glutamate + L-ornithine [RHEA:15349]
Step 2 of 4: acetylglutamate kinase (EC 2.7.2.8). Genes: argB (NCTC12714_01448, A0A099TZ44)
  N-acetyl-L-glutamate + ATP = N-acetyl-L-glutamyl 5-phosphate + ADP [RHEA:14629]
Step 3 of 4: N-acetyl-gamma-glutamyl-phosphate reductase (EC 1.2.1.38). Genes: argC (NCTC12714_00031, A0A099TYV2)
  N-acetyl-L-glutamate 5-semialdehyde + phosphate + NADP(+) = N-acetyl-L-glutamyl 5-phosphate + NADPH + H(+) [RHEA:21588]
Step 4 of 4: acetylornithine transaminase (EC 2.6.1.11). Genes: argD_2 (NCTC12714_00672, A0A377PW79)
  N(2)-acetyl-L-ornithine + 2-oxoglutarate = N-acetyl-L-glutamate 5-semialdehyde + L-glutamate [RHEA:18049]

Sub-pathway: carbamoyl phosphate from bicarbonate
Step 1 of 1: carbamoyl-phosphate synthase (glutamine-hydrolyzing) (EC 6.3.5.5). Genes: carA (NCTC12714_02006, A0A377PXJ2)
  hydrogencarbonate + L-glutamine + 2 ATP + H2O = carbamoyl phosphate + L-glutamate + 2 ADP + phosphate + 2 H(+) [RHEA:18633]
  L-glutamine + H2O = L-glutamate + NH4(+) [RHEA:15889]
Step 1 of 1: carbamoyl-phosphate synthase (glutamine-hydrolyzing) (EC 6.3.5.5); carbamoyl-phosphate synthase (ammonia) (EC 6.3.4.16). Genes: carB (NCTC12714_01872, A0A099U1B4)
  hydrogencarbonate + L-glutamine + 2 ATP + H2O = carbamoyl phosphate + L-glutamate + 2 ADP + phosphate + 2 H(+) [RHEA:18633]
  hydrogencarbonate + NH4(+) + 2 ATP = carbamoyl phosphate + 2 ADP + phosphate + 2 H(+) [RHEA:18029]

Sub-pathway: L-arginine from L-ornithine and carbamoyl phosphate
Step 2 of 3: argininosuccinate synthase (EC 6.3.4.5). Genes: argG (NCTC12714_01383, A0A377PVY7)
  L-citrulline + L-aspartate + ATP = 2-(N(omega)-L-arginino)succinate + AMP + diphosphate + H(+) [RHEA:10932]
Step 3 of 3: argininosuccinate lyase (EC 4.3.2.1). Genes: argH (NCTC12714_00205, A0A099TYG9)
  2-(N(omega)-L-arginino)succinate = fumarate + L-arginine [RHEA:24020]

Pathway: L-arginine biosynthesis (amino-acid biosynthesis) in Helicobacter muridarum.
